Glutathione biosynthesis in Shuttleworthella satelles DSM 14600

Class: Sulfur metabolism. Proteins placed by automatic annotation (unreviewed entries).

Sub-pathway: glutathione from L-cysteine and L-glutamate
Step 1 of 2: glutamate--cysteine ligase (EC 6.3.2.2). Genes: GCWU000342_01887 (C4GD43)
  L-cysteine + L-glutamate + ATP = gamma-L-glutamyl-L-cysteine + ADP + phosphate + H(+) [RHEA:13285]
